Ribosome - Gemella sp. oral taxon 928
KEGG pathway got03010
Organism: Gemella sp. oral taxon 928 (Prokaryotes > Bacteria > Bacilli > Gemella)
Projected from a reference pathway through KEGG orthologs, so not all of it need apply to this organism.
Class: Genetic Information Processing > Translation

## Genes
* AXE85_00705: 16S ribosomal RNA [K01977]
* AXE85_01395: 16S ribosomal RNA [K01977]
* AXE85_03470: 16S ribosomal RNA [K01977]
* AXE85_06715: 16S ribosomal RNA [K01977]
* AXE85_00700: 23S ribosomal RNA [K01980]
* AXE85_01410: 23S ribosomal RNA [K01980]
* AXE85_03475: 23S ribosomal RNA [K01980]
* AXE85_06710: 23S ribosomal RNA [K01980]
* rrf (AXE85_00695): 5S ribosomal RNA [K01985]
* rrf (AXE85_01415): 5S ribosomal RNA [K01985]
* rrf (AXE85_03480): 5S ribosomal RNA [K01985]
* rrf (AXE85_06705): 5S ribosomal RNA [K01985]
* AXE85_03915: 30S ribosomal protein S1 [K02945]
* AXE85_06075: 30S ribosomal protein S2 [K02967]
* AXE85_00305: 30S ribosomal protein S3 [K02982]
* AXE85_05305: 30S ribosomal protein S4 [K02986]
* AXE85_00250: 30S ribosomal protein S5 [K02988]
* AXE85_07860: 30S ribosomal protein S6 [K02990]
* AXE85_06475: 30S ribosomal protein S7 [K02992]
* AXE85_00265: 30S ribosomal protein S8 [K02994]
* AXE85_02480: 30S ribosomal protein S9 [K02996]
* AXE85_00340: 30S ribosomal protein S10 [K02946]
* AXE85_00210: 30S ribosomal protein S11 [K02948]
* AXE85_06480: 30S ribosomal protein S12 [K02950]
* AXE85_00215: 30S ribosomal protein S13 [K02952]
* AXE85_00270: 30S ribosomal protein S14 [K02954]
* AXE85_03435: 30S ribosomal protein S15 [K02956]
* rpsP (AXE85_05330): 30S ribosomal protein S16 [K02959]
* AXE85_00290: 30S ribosomal protein S17 [K02961]
* AXE85_07850: 30S ribosomal protein S18 [K02963]
* AXE85_00315: 30S ribosomal protein S19 [K02965]
* AXE85_05245: 30S ribosomal protein S20 [K02968]
* AXE85_01855: 30S ribosomal protein S21 [K02970]
* AXE85_06130: 50S ribosomal protein L1 [K02863]
* rplB (AXE85_00320): 50S ribosomal protein L2 [K02886]
* AXE85_00335: 50S ribosomal protein L3 [K02906]
* AXE85_00330: 50S ribosomal protein L4 [K02926]
* AXE85_00275: 50S ribosomal protein L5 [K02931]
* AXE85_00260: 50S ribosomal protein L6 [K02933]
* AXE85_07775: 50S ribosomal protein L9 [K02939]
* AXE85_05230: 50S ribosomal protein L10 [K02864]
* AXE85_06125: 50S ribosomal protein L11 [K02867]
* rplL (AXE85_05225): 50S ribosomal protein L7/L12 [K02935]
* AXE85_02475: 50S ribosomal protein L13 [K02871]
* AXE85_00285: 50S ribosomal protein L14 [K02874]
* AXE85_00240: 50S ribosomal protein L15 [K02876]
* AXE85_00300: 50S ribosomal protein L16 [K02878]
* AXE85_00200: 50S ribosomal protein L17 [K02879]
* AXE85_00255: 50S ribosomal protein L18 [K02881]
* AXE85_01970: 50S ribosomal protein L19 [K02884]
* AXE85_05195: 50S ribosomal protein L20 [K02887]
* AXE85_06340: 50S ribosomal protein L21 [K02888]
* AXE85_00310: 50S ribosomal protein L22 [K02890]
* AXE85_00325: 50S ribosomal protein L23 [K02892]
* AXE85_00280: 50S ribosomal protein L24 [K02895]
* AXE85_06330: 50S ribosomal protein L27 [K02899]
* AXE85_04595: 50S ribosomal protein L28 [K02902]
* AXE85_00295: 50S ribosomal protein L29 [K02904]
* AXE85_00245: 50S ribosomal protein L30 [K02907]
* rpmE2 (AXE85_04375): 50S ribosomal protein L31 [K02909]
* rpmF (AXE85_00820): 50S ribosomal protein L32 [K02911]
* AXE85_07350: 50S ribosomal protein L33 [K02913]
* AXE85_00740: 50S ribosomal protein L34 [K02914]
* rpmI (AXE85_05200): 50S ribosomal protein L35 [K02916]
* rpmJ (AXE85_00220): 50S ribosomal protein L36 [K02919]
